# Lrfn5
Organism: Rattus norvegicus (translated from human by orthology)
Evidence: text mining, prediction, high-throughput screens or automatic expansion of pathway diagrams; not curated as such by hand
Identifier: D4A1J9
Protein name: Leucine-rich repeat and fibronectin type-III domain-containing protein 5

Text-mined or predicted regulation:
1. Transcription factors without a cited paper, each regulates transcription of Lrfn5: A0A8I5ZMQ8, Esr1, Foxa1, Gata2, Gata3, Hnf4a, Mitf, Prdm14, Runx1, Tal1, Tfap2c [PAZAR, DoRothEA confidence D]; A0A8I6AEB9 [ReMap, DoRothEA confidence D]; Egr1 [JASPAR, PAZAR, DoRothEA confidence C]